Amino sugar and nucleotide sugar metabolism - Truepera radiovictrix
KEGG pathway tra00520
Organism: Truepera radiovictrix (Prokaryotes > Bacteria > Deinococcota > Truepera)
Projected from a reference pathway through KEGG orthologs, so not all of it need apply to this organism.
Class: Metabolism > Glycan biosynthesis and metabolism

[UDP-MurNAc biosynthesis, Fru-6P => UDP-MurNAc (module M00995, complete in this genome)]
Step 1: D-Fructose 6-phosphate => D-Glucosamine 6-phosphate. L-Glutamine + D-Fructose 6-phosphate <=> L-Glutamate + D-Glucosamine 6-phosphate (R00768, EC 2.6.1.16). Catalysed by glutamine---fructose-6-phosphate transaminase (isomerizing): Trad_0675, Trad_1354.
Step 2: D-Glucosamine 6-phosphate <=> alpha-D-Glucosamine 1-phosphate. alpha-D-Glucosamine 1-phosphate <=> D-Glucosamine 6-phosphate (R02060, EC 5.4.2.10). Catalysed by phosphoglucosamine mutase: Trad_2367.
Step 3: alpha-D-Glucosamine 1-phosphate => N-Acetyl-alpha-D-glucosamine 1-phosphate. Acetyl-CoA + alpha-D-Glucosamine 1-phosphate <=> CoA + N-Acetyl-alpha-D-glucosamine 1-phosphate (R05332, EC 2.3.1.157). Catalysed by bifunctional UDP-N-acetylglucosamine pyrophosphorylase / glucosamine-1-phosphate N-acetyltransferase: Trad_1263; glucosamine-1-phosphate N-acetyltransferase: Trad_0038.
Step 4: N-Acetyl-alpha-D-glucosamine 1-phosphate => UDP-N-acetyl-alpha-D-glucosamine. UTP + N-Acetyl-alpha-D-glucosamine 1-phosphate <=> Diphosphate + UDP-N-acetyl-alpha-D-glucosamine (R00416, EC 2.7.7.23). Catalysed by UDP-N-acetylglucosamine/UDP-N-acetylgalactosamine diphosphorylase: Trad_0907; bifunctional UDP-N-acetylglucosamine pyrophosphorylase / glucosamine-1-phosphate N-acetyltransferase: Trad_1263.
Step 5: UDP-N-acetyl-alpha-D-glucosamine => UDP-N-acetyl-3-(1-carboxyvinyl)-D-glucosamine. Phosphoenolpyruvate + UDP-N-acetyl-alpha-D-glucosamine <=> UDP-N-acetyl-3-(1-carboxyvinyl)-D-glucosamine + Orthophosphate (R00660, EC 2.5.1.7). Catalysed by UDP-N-acetylglucosamine 1-carboxyvinyltransferase: Trad_0591.
Step 6: UDP-N-acetyl-3-(1-carboxyvinyl)-D-glucosamine => UDP-N-acetylmuramate. UDP-N-acetylmuramate + NAD+ <=> UDP-N-acetyl-3-(1-carboxyvinyl)-D-glucosamine + NADH + H+ (R03191, EC 1.3.1.98). Catalysed by UDP-N-acetylmuramate dehydrogenase: Trad_1608. Alternatively: UDP-N-acetylmuramate + NADP+ <=> UDP-N-acetyl-3-(1-carboxyvinyl)-D-glucosamine + NADPH + H+ (R03192, EC 1.3.1.98). Catalysed by UDP-N-acetylmuramate dehydrogenase: Trad_1608.

[UDP-Gal biosynthesis, Gal => UDP-Gal (module M00554, complete in this genome)]
Step 1: alpha-D-Galactose => alpha-D-Galactose 1-phosphate. ATP + alpha-D-Galactose <=> ADP + alpha-D-Galactose 1-phosphate (R01092, EC 2.7.1.6). Catalysed by galactokinase: Trad_0853.
Step 2: alpha-D-Galactose 1-phosphate <=> UDP-alpha-D-galactose. UDP-glucose + alpha-D-Galactose 1-phosphate <=> D-Glucose 1-phosphate + UDP-alpha-D-galactose (R00955, EC 2.7.7.12). Catalysed by UDPglucose--hexose-1-phosphate uridylyltransferase: Trad_0989.

[UDP-GlcA/GalA biosynthesis, UDP-Glc => UDP-GlcA => UDP-GalA (module M00999, complete in this genome)]
Step 1: UDP-glucose => UDP-glucuronate. UDP-glucose + H2O + 2 NAD+ <=> UDP-glucuronate + 2 NADH + 2 H+ (R00286, EC 1.1.1.22). Catalysed by UDPglucose 6-dehydrogenase: Trad_2856.
Step 2: UDP-glucuronate <=> UDP-D-galacturonate (R01385, EC 5.1.3.6). Catalysed by UDP-glucuronate 4-epimerase: Trad_2654.

[UDP-Galf biosynthesis, UDP-Glc => UDP-Galf (module M01004, complete in this genome)]
Step 1: UDP-glucose <=> UDP-alpha-D-galactose (R00291, EC 5.1.3.2). Catalysed by UDP-glucose 4-epimerase: Trad_2575.
Step 2: UDP-alpha-D-galactose <=> UDP-alpha-D-galactofuranose (R00505, EC 5.4.99.9). Catalysed by UDP-galactopyranose mutase: Trad_1561.

[UDP-Glc biosynthesis, Glc => UDP-Glc (module M00549, partly present)]
Step 1: alpha-D-Glucose => alpha-D-Glucose 6-phosphate. ATP + alpha-D-Glucose <=> ADP + alpha-D-Glucose 6-phosphate (R01786, EC 2.7.1.2). Catalysed by glucokinase: Trad_1474. Alternatively: Polyphosphate + alpha-D-Glucose <=> Polyphosphate + alpha-D-Glucose 6-phosphate (R02189, EC 2.7.1.63). Catalysed by polyphosphate glucokinase: Trad_2941.
Step 2: alpha-D-Glucose 6-phosphate <=> D-Glucose 1-phosphate. D-Glucose 1-phosphate <=> alpha-D-Glucose 6-phosphate (R00959, EC 5.4.2.2). Catalysed by phosphoglucomutase: Trad_0749.
Step 3: D-Glucose 1-phosphate <=> UDP-glucose. Reaction R00289. No gene is listed for this step.

[GDP-Man biosynthesis, Fru-6P => GDP-Man (module M01000, partly present)]
Step 1: D-Fructose 6-phosphate <=> D-Mannose 6-phosphate. D-Mannose 6-phosphate <=> D-Fructose 6-phosphate (R00772, EC 5.3.1.8). Catalysed by mannose-6-phosphate isomerase: Trad_0183.
Step 2: D-Mannose 6-phosphate <=> D-Mannose 1-phosphate. Reaction R01818. No gene is listed for this step.
Step 3: D-Mannose 1-phosphate <=> GDP-mannose. GTP + D-Mannose 1-phosphate <=> Diphosphate + GDP-mannose (R00885, EC 2.7.7.13). Catalysed by mannose-1-phosphate guanylyltransferase: Trad_2871.

[Further reactions]
  N-Acetyl-alpha-D-galactosamine 1-phosphate <=> UDP-N-acetyl-D-galactosamine. UTP + N-Acetyl-alpha-D-galactosamine 1-phosphate <=> Diphosphate + UDP-N-acetyl-D-galactosamine (R10183, EC 2.7.7.83). Catalysed by UDP-N-acetylglucosamine/UDP-N-acetylgalactosamine diphosphorylase: Trad_0907.
  UDP-N-acetyl-alpha-D-glucosamine <=> UDP-N-acetyl-D-galactosamine (R00418, EC 5.1.3.7). Catalysed by UDP-N-acetylglucosamine/UDP-N-acetyl-alpha-D-glucosaminouronate 4-epimerase: Trad_0292.
  UDP-N-acetyl-alpha-D-glucosamine <=> UDP-N-acetyl-D-mannosamine (R00420, EC 5.1.3.14). Catalysed by UDP-N-acetylglucosamine 2-epimerase (non-hydrolysing): Trad_0684.
  N-Acetyl-D-glucosamine 6-phosphate => D-Glucosamine 6-phosphate. N-Acetyl-D-glucosamine 6-phosphate + H2O <=> D-Glucosamine 6-phosphate + Acetate (R02059, EC 3.5.1.25). Catalysed by N-acetylglucosamine-6-phosphate deacetylase: Trad_1296.
  Chitobiose => N-Acetyl-D-glucosamine. Chitobiose + H2O <=> 2 N-Acetyl-D-glucosamine (R00022, EC 3.2.1.52). Catalysed by beta-N-acetylhexosaminidase: Trad_0181.
  alpha-D-Glucose 6-phosphate <=> beta-D-Fructose 6-phosphate (R02740, EC 5.3.1.9). Catalysed by glucose-6-phosphate isomerase: Trad_2223.
  alpha-D-Glucose 6-phosphate <=> D-Fructose 6-phosphate (R13199, EC 5.3.1.9). Catalysed by glucose-6-phosphate isomerase: Trad_2223.
  D-Glucose 1-phosphate <=> ADP-glucose. ATP + D-Glucose 1-phosphate <=> Diphosphate + ADP-glucose (R00948, EC 2.7.7.27). Catalysed by glucose-1-phosphate adenylyltransferase: Trad_2194, Trad_2732.
  D-Glucose 1-phosphate => dTDP-glucose. dTTP + D-Glucose 1-phosphate <=> Diphosphate + dTDP-glucose (R02328, EC 2.7.7.24). Catalysed by glucose-1-phosphate thymidylyltransferase: Trad_2865.
  UDP-glucose => UDP-6-sulfoquinovose. UDP-glucose + Sulfite <=> UDP-6-sulfoquinovose + H2O (R05775, EC 3.13.1.1). Catalysed by UDP-sulfoquinovose synthase: Trad_1947.
  1,4-beta-D-Xylan => D-Xylose. D-Xylose + 1,4-beta-D-Xylan <=> 1,4-beta-D-Xylan + H2O (R01433, EC 3.2.1.37). Catalysed by xylan 1,4-beta-xylosidase: Trad_2096.
  UDP-L-arabinose <=> UDP-L-arabinofuranose (R09009, EC 5.4.99.9). Catalysed by UDP-galactopyranose mutase: Trad_1561.
  Arabinan => L-Arabinose. Arabinan + H2O <=> Arabinan + L-Arabinose (R01762, EC 3.2.1.55). Catalysed by alpha-L-arabinofuranosidase: Trad_0161.
  D-Fructose => D-Fructose 6-phosphate. ATP + D-Fructose <=> ADP + D-Fructose 6-phosphate (R00760, EC 2.7.1.4). Catalysed by fructokinase: Trad_0766.

[Modules complete in this genome]
  UDP-Gal biosynthesis, Gal => UDP-Gal (M00554)
  UDP-GlcNAc biosynthesis, prokaryotes, Fru-6P => UDP-GlcNAc (M00909)
  UDP-MurNAc biosynthesis, Fru-6P => UDP-MurNAc (M00995)
  UDP-GlcA/GalA biosynthesis, UDP-Glc => UDP-GlcA => UDP-GalA (M00999)
  UDP-Galf biosynthesis, UDP-Glc => UDP-Galf (M01004)
